Pathway: Flagellar assembly - Bombella sp. ESL0368
KEGG pathway bob02040
Organism: Bombella sp. ESL0368 (Prokaryotes > Bacteria > Alphaproteobacteria > Bombella)
Derived from the reference map by orthology, which does not show that the pathway is active here.
Class: Cellular Processes > Cell motility

## Genes
fliE (GN304_07075): flagellar hook-basal body complex protein FliE [K02408]
fliF (GN304_07240): flagellar M-ring protein FliF [K02409]
GN304_07235: flagellar motor switch protein FliG [K02410]
fliI (GN304_07155): flagellar protein export ATPase FliI [K02412; EC 7.4.2.8]
GN304_07150: hypothetical protein [K02413]
GN304_07330: flagellar basal body-associated protein FliL [K02415]
fliM (GN304_07325): flagellar motor switch protein FliM [K02416]
fliN (GN304_07225): flagellar motor switch protein FliN [K02417]
GN304_07220: hypothetical protein [K02418]
fliP (GN304_07215): flagellar type III secretion system pore protein FliP [K02419]
GN304_07080: flagellar biosynthetic protein FliQ [K02420]
GN304_07085: type III secretion protein [K02421]
flhA (GN304_07205): flagellar biosynthesis protein FlhA [K02400]
flhB (GN304_07090): flagellar type III secretion system protein FlhB [K02401]
flgA (GN304_07265): flagellar basal body P-ring formation protein FlgA [K02386]
GN304_07060: flagellar biosynthesis protein FlgB [K02387]
flgC (GN304_07055): flagellar basal body rod protein FlgC [K02388]
GN304_07125: flagellar biosynthesis protein FlgD [K02389]
GN304_07095: flagellar hook-basal body complex protein [K02390]
flgF (GN304_07275): flagellar basal-body rod protein FlgF [K02391]
flgG (GN304_07270): flagellar basal-body rod protein FlgG [K02392]
flgH (GN304_07260): flagellar basal body L-ring protein FlgH [K02393]
flgI (GN304_07185): flagellar basal body P-ring protein FlgI [K02394]
GN304_07180: chemotaxis protein [K02395]
flgK (GN304_07280): flagellar hook-associated protein FlgK [K02396]
GN304_07285: flagellar biosynthesis protein FlgL [K02397]
GN304_05575: flagellin C [K02406]
GN304_07315: flagellin C [K02406]
motA (GN304_07135): flagellar motor stator protein MotA [K02556]
GN304_07140: OmpA family protein [K02557]
GN304_06100: peptidoglycan -binding protein [K02557]
rpoD (GN304_06380): RNA polymerase sigma factor RpoD [K03086]
